# Galactose metabolism - Cercospora beticola
KEGG pathway cbet00052
Organism: Cercospora beticola (Eukaryotes > Fungi > Ascomycetes > Dothideomycetes)
Genes are placed on KEGG's reference pathway by orthology. The organism may not use every step.
Class: Metabolism > Carbohydrate metabolism

Galactose degradation, Leloir pathway, galactose => alpha-D-glucose-1P (module M00632, complete in this genome)
(1) D-Galactose <=> alpha-D-Galactose (R10619, EC 5.1.3.3). Catalysed by aldose 1-epimerase: CB0940_02123, CB0940_11814.
(2) alpha-D-Galactose => alpha-D-Galactose 1-phosphate. ATP + alpha-D-Galactose <=> ADP + alpha-D-Galactose 1-phosphate (R01092, EC 2.7.1.6). Catalysed by galactokinase: CB0940_06461.
(3) alpha-D-Galactose 1-phosphate + UDP-glucose <=> UDP-alpha-D-galactose + D-Glucose 1-phosphate. UDP-glucose + alpha-D-Galactose 1-phosphate <=> D-Glucose 1-phosphate + UDP-alpha-D-galactose (R00955, EC 2.7.7.12). Catalysed by UDPglucose--hexose-1-phosphate uridylyltransferase: CB0940_04735.
(4) UDP-alpha-D-galactose <=> UDP-glucose. UDP-glucose <=> UDP-alpha-D-galactose (R00291, EC 5.1.3.2). Catalysed by UDP-glucose 4-epimerase: CB0940_07017, CB0940_07525.

Further reactions
  UDP-alpha-D-galactose <=> UDP-alpha-D-galactofuranose (R00505, EC 5.4.99.9). Catalysed by UDP-galactopyranose mutase: CB0940_10469.
  D-Galactonate => 2-Dehydro-3-deoxy-D-galactonate. D-Galactonate <=> 2-Dehydro-3-deoxy-D-galactonate + H2O (R03033, EC 4.2.1.6). Catalysed by galactonate dehydratase: CB0940_03241.
  D-Tagatose 6-phosphate <=> D-Tagatose 1,6-bisphosphate. D-Tagatose 6-phosphate + ATP <=> D-Tagatose 1,6-bisphosphate + ADP (R03236, EC 2.7.1.11). Catalysed by 6-phosphofructokinase 1: CB0940_06200.
  D-Tagatose 6-phosphate <=> D-Tagatose 1,6-bisphosphate. CTP + D-Tagatose 6-phosphate <=> CDP + D-Tagatose 1,6-bisphosphate (R03237, EC 2.7.1.11). Catalysed by 6-phosphofructokinase 1: CB0940_06200.
  D-Tagatose 6-phosphate <=> D-Tagatose 1,6-bisphosphate. UTP + D-Tagatose 6-phosphate <=> UDP + D-Tagatose 1,6-bisphosphate (R03238, EC 2.7.1.11). Catalysed by 6-phosphofructokinase 1: CB0940_06200.
  D-Tagatose 6-phosphate <=> D-Tagatose 1,6-bisphosphate. ITP + D-Tagatose 6-phosphate <=> IDP + D-Tagatose 1,6-bisphosphate (R03239, EC 2.7.1.11). Catalysed by 6-phosphofructokinase 1: CB0940_06200.
  D-Galactose => D-Galactonate. D-Galactose + Oxygen + H2O <=> D-Galactonate + Hydrogen peroxide (R01098, EC 1.1.3.9). Catalysed by galactose oxidase: CB0940_03110, CB0940_03166, CB0940_03808, CB0940_06332, CB0940_08961, CB0940_09955.
  Lactose => alpha-D-Glucose + D-Galactose. Lactose + H2O <=> alpha-D-Glucose + D-Galactose (R01678, EC 3.2.1.23). Catalysed by beta-galactosidase: CB0940_03754, CB0940_04064.
  alpha-D-Glucose <=> alpha-D-Glucose 6-phosphate. ATP + alpha-D-Glucose <=> ADP + alpha-D-Glucose 6-phosphate (R01786, EC 2.7.1.1). Catalysed by hexokinase: CB0940_01841, CB0940_05021, CB0940_06115, CB0940_10439.
  Galactan => D-Galactose. Galactan + H2O <=> D-Galactose + Galactan (R01105, EC 3.2.1.23). Catalysed by beta-galactosidase: CB0940_03754, CB0940_04064.
  alpha-D-Galactosyl-(1->3)-1D-myo-inositol <=> D-Galactose + myo-Inositol. alpha-D-Galactosyl-(1->3)-1D-myo-inositol + H2O <=> myo-Inositol + D-Galactose (R01194, EC 3.2.1.22). Catalysed by alpha-galactosidase: CB0940_03719, CB0940_06062, CB0940_06816, CB0940_12136.
  Raffinose => Sucrose. Raffinose + H2O <=> D-Galactose + Sucrose (R01103, EC 3.2.1.22). Catalysed by alpha-galactosidase: CB0940_03719, CB0940_06062, CB0940_06816, CB0940_12136.
  Sucrose => D-Glucose + D-Fructose. Sucrose + H2O <=> D-Fructose + D-Glucose (R00801, EC 3.2.1.10, 3.2.1.20, 3.2.1.26). Catalysed by oligo-1,6-glucosidase: CB0940_07015, CB0940_08145, CB0940_11309; alpha-glucosidase: CB0940_01177, CB0940_03225, CB0940_05387, CB0940_05486, CB0940_07869; beta-fructofuranosidase: CB0940_09607, CB0940_11071, CB0940_11163.
  Raffinose => Melibiose. Raffinose + H2O <=> Melibiose + D-Fructose (R02410, EC 3.2.1.26). Catalysed by beta-fructofuranosidase: CB0940_09607, CB0940_11071, CB0940_11163.
  Melibiose => D-Galactose + D-Glucose. Melibiose + H2O <=> D-Galactose + D-Glucose (R01101, EC 3.2.1.22). Catalysed by alpha-galactosidase: CB0940_03719, CB0940_06062, CB0940_06816, CB0940_12136.
  Stachyose => D-Galactose + Raffinose. Stachyose + H2O <=> Raffinose + D-Galactose (R03634, EC 3.2.1.22). Catalysed by alpha-galactosidase: CB0940_03719, CB0940_06062, CB0940_06816, CB0940_12136.
  Stachyose => D-Gal alpha 1->6D-Gal alpha 1->6D-Glucose. Stachyose + H2O <=> D-Gal alpha 1->6D-Gal alpha 1->6D-Glucose + D-Fructose (R03635, EC 3.2.1.26). Catalysed by beta-fructofuranosidase: CB0940_09607, CB0940_11071, CB0940_11163.
  D-Gal alpha 1->6D-Gal alpha 1->6D-Glucose => Melibiose + D-Galactose. D-Gal alpha 1->6D-Gal alpha 1->6D-Glucose + H2O <=> D-Galactose + Melibiose (R05549, EC 3.2.1.22). Catalysed by alpha-galactosidase: CB0940_03719, CB0940_06062, CB0940_06816, CB0940_12136.
  D-Glucose 1-phosphate <=> UDP-glucose. UTP + D-Glucose 1-phosphate <=> Diphosphate + UDP-glucose (R00289, EC 2.7.7.9). Catalysed by UTP--glucose-1-phosphate uridylyltransferase: CB0940_12021.
  D-Glucose 1-phosphate <=> alpha-D-Glucose 6-phosphate (R00959, EC 5.4.2.2). Catalysed by phosphoglucomutase: CB0940_06301, CB0940_10285.
  3-beta-D-Galactosyl-sn-glycerol <=> Glycerol + D-Galactose. 3-beta-D-Galactosyl-sn-glycerol + H2O <=> D-Galactose + Glycerol (R01104, EC 3.2.1.22). Catalysed by alpha-galactosidase: CB0940_03719, CB0940_06062, CB0940_06816, CB0940_12136.
  Epimelibiose <=> D-Mannose + D-Galactose. Epimelibiose + H2O <=> D-Mannose + D-Galactose (R01329, EC 3.2.1.22). Catalysed by alpha-galactosidase: CB0940_03719, CB0940_06062, CB0940_06816, CB0940_12136.
  Melibiitol <=> D-Sorbitol + D-Galactose. Melibiitol + H2O <=> D-Sorbitol + D-Galactose (R02926, EC 3.2.1.22). Catalysed by alpha-galactosidase: CB0940_03719, CB0940_06062, CB0940_06816, CB0940_12136.

Modules complete in this genome
  Galactose degradation, Leloir pathway, galactose => alpha-D-glucose-1P (M00632)
  UDP-Gal biosynthesis, Gal => UDP-Gal (M00554)
  UDP-Galf biosynthesis, UDP-Glc => UDP-Galf (M01004)
